Biosynthesis of various plant secondary metabolites - Auritidibacter sp. NML130574
KEGG pathway aul00999
Organism: Auritidibacter sp. NML130574 (Prokaryotes > Bacteria > Actinomycetota > Auritidibacter)
Projected from a reference pathway through KEGG orthologs, so not all of it need apply to this organism.
Only part of this genome's gene assignments is listed here.
Class: Metabolism > Biosynthesis of other secondary metabolites

## Reactions
L-Methionine => S-Adenosyl-L-methionine. Orthophosphate + Diphosphate + S-Adenosyl-L-methionine <=> ATP + L-Methionine + H2O (R00177, EC 2.5.1.6). Catalysed by S-adenosylmethionine synthetase: DCC27_004055.
